A KEGG organism pathway
Organism: Rubrivivax benzoatilyticus (Prokaryotes > Bacteria > Betaproteobacteria > Rubrivivax)
The steps and any description are KEGG's general ones. This genome's genes are matched to them by orthology.

[Genes]
RBXJA2T_15173: arginase [K01476; EC 3.5.3.1]
RBXJA2T_06965: ubiquinol-cytochrome c reductase, iron-sulfur subunit [K00411; EC 7.1.1.8]
RBXJA2T_16987: ubiquinol-cytochrome c reductase, iron-sulfur subunit [K00411; EC 7.1.1.8]

Name of this pathway: Efferocytosis - Rubrivivax benzoatilyticus
KEGG pathway rbn04148
Class: Cellular Processes > Transport and catabolism
